# Propanoate metabolism - Bacillus rossius redtenbacheri
KEGG pathway bror00640
Organism: Bacillus rossius redtenbacheri (Eukaryotes > Animals > Insects > other Insecta)
Genes are placed on KEGG's reference pathway by orthology. The organism may not use every step.
Class: Metabolism > Carbohydrate metabolism

## Malonate semialdehyde pathway, propanoyl-CoA => acetyl-CoA (module M00013, partly present)
(1) Propanoyl-CoA <=> Propenoyl-CoA. Electron-transferring flavoprotein + Propanoyl-CoA <=> Reduced electron-transferring flavoprotein + Propenoyl-CoA (R04432, EC 1.3.8.1). Catalysed by butyryl-CoA dehydrogenase: 134529576, Arc42 (134537488). Alternatively: Propanoyl-CoA + Oxygen <=> Propenoyl-CoA + Hydrogen peroxide (R12356, EC 1.3.3.6). Catalysed by acyl-CoA oxidase: 134530097, 134539986, 134539988, ACOX1 (134540864).
(2) Propenoyl-CoA <=> 3-Hydroxypropionyl-CoA. 3-Hydroxypropionyl-CoA <=> Propenoyl-CoA + H2O (R03045, EC 4.2.1.17). Catalysed by enoyl-CoA hydratase / long-chain 3-hydroxyacyl-CoA dehydrogenase: Mtpalpha (134540537).
(3) 3-Hydroxypropionyl-CoA => 3-Hydroxypropanoate. 3-Hydroxypropanoate + CoA <=> 3-Hydroxypropionyl-CoA + H2O (R03158, EC 3.1.2.4). Catalysed by 3-hydroxyisobutyryl-CoA hydrolase: Hibch (134528376).
(4) 3-Hydroxypropanoate <=> 3-Oxopropanoate. Reaction R01608. No gene is listed for this step.
(5) 3-Oxopropanoate => Acetyl-CoA. 3-Oxopropanoate + CoA + NAD+ <=> Acetyl-CoA + CO2 + NADH + H+ (R00705, EC 1.2.1.18, 1.2.1.27). Catalysed by malonate-semialdehyde dehydrogenase (acetylating) / methylmalonate-semialdehyde dehydrogenase: 134534359. Alternatively: 3-Oxopropanoate + CoA + NADP+ <=> Acetyl-CoA + CO2 + NADPH + H+ (R00706, EC 1.2.1.18). Catalysed by malonate-semialdehyde dehydrogenase (acetylating) / methylmalonate-semialdehyde dehydrogenase: 134534359.

## Further reactions
Propanoyl-CoA => (S)-Methylmalonyl-CoA. ATP + Propanoyl-CoA + HCO3- <=> ADP + Orthophosphate + (S)-Methylmalonyl-CoA (R01859, EC 6.4.1.3). Catalysed by propionyl-CoA carboxylase alpha subunit: 134546354; propionyl-CoA carboxylase beta subunit: 134534212.
Propanoyl-CoA <=> Propionyladenylate. Propionyladenylate + CoA <=> AMP + Propanoyl-CoA (R00926, EC 6.2.1.1, 6.2.1.17). Catalysed by acetyl-CoA synthetase: AcCoAS (134541317); propionyl-CoA synthetase: 134541501.
Propionyladenylate <=> Propanoate. ATP + Propanoate <=> Diphosphate + Propionyladenylate (R01354, EC 6.2.1.1, 6.2.1.17). Catalysed by acetyl-CoA synthetase: AcCoAS; propionyl-CoA synthetase: 134541501.
Thiamin diphosphate + 2-Oxobutanoate => 2-(alpha-Hydroxypropyl)thiamine diphosphate. 2-Oxobutanoate + Thiamin diphosphate <=> 2-(alpha-Hydroxypropyl)thiamine diphosphate + CO2 (R10996, EC 1.2.4.4). Catalysed by 2-oxoisovalerate dehydrogenase E1 component subunit alpha: BckdhA (134540600); 2-oxoisovalerate dehydrogenase E1 component subunit beta: BckdhB (134531144).
2-(alpha-Hydroxypropyl)thiamine diphosphate + Enzyme N6-(lipoyl)lysine <=> Enzyme N6-(S-propyldihydrolipoyl)lysine + Thiamin diphosphate (R10997, EC 1.2.4.4). Catalysed by 2-oxoisovalerate dehydrogenase E1 component subunit alpha: BckdhA; 2-oxoisovalerate dehydrogenase E1 component subunit beta: BckdhB.
Enzyme N6-(S-propyldihydrolipoyl)lysine => Enzyme N6-(dihydrolipoyl)lysine + Propanoyl-CoA. Propanoyl-CoA + Enzyme N6-(dihydrolipoyl)lysine <=> CoA + Enzyme N6-(S-propyldihydrolipoyl)lysine (R10998, EC 2.3.1.168). Catalysed by 2-oxoisovalerate dehydrogenase E2 component (dihydrolipoyl transacylase): Dbct (134532881).
Enzyme N6-(dihydrolipoyl)lysine => Enzyme N6-(lipoyl)lysine. Enzyme N6-(dihydrolipoyl)lysine + NAD+ <=> Enzyme N6-(lipoyl)lysine + NADH + H+ (R07618, EC 1.8.1.4). Catalysed by dihydrolipoyl dehydrogenase: 134533851.
beta-Alanine <=> 3-Oxopropanoate. beta-Alanine + 2-Oxoglutarate <=> 3-Oxopropanoate + L-Glutamate (R00908, EC 2.6.1.19). Catalysed by 4-aminobutyrate aminotransferase / (S)-3-amino-2-methylpropionate transaminase: Gabat (134540261).
Acetyl-CoA => Malonyl-CoA. ATP + Acetyl-CoA + HCO3- <=> ADP + Orthophosphate + Malonyl-CoA (R00742, EC 6.4.1.2). Catalysed by acetyl-CoA carboxylase / biotin carboxylase 1: ACC (134539336).
Malonyl-CoA => Acetyl-CoA. Malonyl-CoA <=> Acetyl-CoA + CO2 (R00233, EC 4.1.1.9). Catalysed by malonyl-CoA decarboxylase: 134532598.
(S)-Methylmalonyl-CoA => Propanoyl-CoA. (S)-Methylmalonyl-CoA <=> Propanoyl-CoA + CO2 (R00923, EC 4.1.1.-). Catalysed by ethylmalonyl-CoA/methylmalonyl-CoA decarboxylase: 134539235.
(S)-Methylmalonate semialdehyde => Propanoyl-CoA. (S)-Methylmalonate semialdehyde + CoA + NAD+ <=> Propanoyl-CoA + CO2 + NADH + H+ (R00935, EC 1.2.1.27). Catalysed by malonate-semialdehyde dehydrogenase (acetylating) / methylmalonate-semialdehyde dehydrogenase: 134534359.
Succinate <=> Succinyl-CoA. GTP + Succinate + CoA <=> GDP + Orthophosphate + Succinyl-CoA (R00432, EC 6.2.1.4). Catalysed by succinyl-CoA synthetase alpha subunit: Scsalpha1 (134536011); succinyl-CoA synthetase beta subunit: ScsbetaG (134529715), ScsbetaA (134531961).
2-Hydroxybutanoic acid <=> 2-Oxobutanoate. 2-Hydroxybutanoic acid + NAD+ <=> 2-Oxobutanoate + NADH + H+ (R01000, EC 1.1.1.27). Catalysed by L-lactate dehydrogenase: 134529489, 134529500, 134535738, 134546160, 134546162.
